A KEGG organism pathway
Organism: Rhizobium tropici (Prokaryotes > Bacteria > Alphaproteobacteria > Rhizobium)
The steps and any description are KEGG's general ones. This genome's genes are matched to them by orthology.

[Reactions]
  Bromoxynil => 3,5-Dibromo-4-hydroxybenzamide. Bromoxynil + H2O <=> 3,5-Dibromo-4-hydroxybenzamide (R07780, EC 4.2.1.84). Catalysed by nitrile hydratase subunit alpha: nthA (RTCIAT899_CH10995); nitrile hydratase subunit beta: nthB (RTCIAT899_CH10990).
  3-Fluorocatechol => 2-Fluoro-cis,cis-muconate. 3-Fluorocatechol + Oxygen <=> 2-Fluoro-cis,cis-muconate (R08114, EC 1.13.11.1). Catalysed by catechol 1,2-dioxygenase: RTCIAT899_PC07960.
  5-Fluoromuconolactone => 2-Maleylacetate. 5-Fluoromuconolactone + H2O <=> 2-Maleylacetate + Hydrofluoric acid (R08120, EC 3.1.1.45). Catalysed by carboxymethylenebutenolidase: RTCIAT899_CH03760.
  4-Fluorocatechol => 3-Fluoro-cis,cis-muconate. 4-Fluorocatechol + Oxygen <=> 3-Fluoro-cis,cis-muconate (R08115, EC 1.13.11.1). Catalysed by catechol 1,2-dioxygenase: RTCIAT899_PC07960.
  4-Fluoromuconolactone => 2-Maleylacetate. 4-Fluoromuconolactone + H2O <=> 2-Maleylacetate + Hydrofluoric acid (R08121, EC 3.1.1.45). Catalysed by carboxymethylenebutenolidase: RTCIAT899_CH03760.

Name of this pathway: Fluorobenzoate degradation - Rhizobium tropici
KEGG pathway rtr00364
Class: Metabolism > Xenobiotics biodegradation and metabolism
